AMP biosynthesis via salvage pathway in Aspergillus welwitschiae

Class: Purine metabolism. Proteins placed by automatic annotation (unreviewed entries).

Sub-pathway: AMP from adenine
Step 1 of 1: adenine phosphoribosyltransferase (EC 2.4.2.7). Genes: BDQ94DRAFT_168048 (A0A3F3QA69)
  AMP + diphosphate = 5-phospho-alpha-D-ribose 1-diphosphate + adenine [RHEA:16609]

Sub-pathway: AMP from adenosine
Step 1 of 1: adenosine kinase (EC 2.7.1.20). Genes: BDQ94DRAFT_10470 (A0A3F3Q8S9)
  adenosine + ATP = AMP + ADP + H(+) [RHEA:20824]
